One subsystem of Path2Models BMID000000142224, a genome-scale metabolic model of Kazachstania africana (strain ATCC 22294 / BCRC 22015 / CBS 2517 / CECT 1963 / NBRC 1671 / NRRL Y-8276): 15 reactions and 18 genes.
The model assigns no subsystems; reactions are grouped by the KEGG pathway of their KEGG reaction, so a group may be only a fragment of its pathway. Arrows are two-way because the pipeline did not curate directions.

1. alpha-D-Glucose 6-phosphate ketol-isomerase, EC 5.3.1.9
   beta-D-fructofuranose 6-phosphate(2-) <-> alpha-D-glucose 6-phosphate(2-)  (intracellular)
   Genes: PGI1
   KEGG R02740

2. alpha-D-Glucose 1-phosphate 1,6-phosphomutase, EC 5.4.2.10, 5.4.2.2, 5.4.2.5, 5.4.2.6, 5.4.2.8
   alpha-D-glucose 6-phosphate(2-) <-> alpha-D-glucose 1-phosphate(2-)  (intracellular)
   Genes: PRM15 or PGM1
   KEGG R00959

3. UTP:alpha-D-glucose-1-phosphate uridylyltransferase, EC 2.7.7.9
   H(+) + diphosphate(3-) + UDP-D-glucose(2-) <-> H(+) + UTP (3-) + alpha-D-glucose 1-phosphate(2-)  (intracellular)
   Genes: KAFR0A02010
   KEGG R00289

4. 1,4-alpha-D-Glucan:orthophosphate alpha-D-glucosyltransferase, EC 2.4.1.1
   linear maltodextrin + alpha-D-glucose 1-phosphate(2-) <-> starch + phosphate  (intracellular)
   Genes: GPH1
   KEGG R02111, R06185

5. Dextrin 6-alpha-D-glucanohydrolase, EC 3.2.1.33
   linear maltodextrin + alpha-D-glucose <-> starch + H2O  (intracellular)
   Genes: GDB1
   KEGG R02109, R06158

6. 1,4-alpha-D-Glucan:1,4-alpha-D-glucan 6-alpha-D-(1,4-alpha-D-glucano)-transferase, EC 2.4.1.18
   linear maltodextrin <-> starch  (intracellular)
   Genes: GLC3
   KEGG R02110, R06186

7. ATP:alpha-D-glucose 6-phosphotransferase, EC 2.7.1.1, 2.7.1.2
   H(+) + alpha-D-glucose 6-phosphate(2-) + ADP <-> ATP + alpha-D-glucose  (intracellular)
   Genes: GLK1 or HXK1 or HXK2
   KEGG R01786

8. maltose glucohydrolase, EC 3.2.1.20
   maltose + H2O <-> 2 alpha-D-glucose  (intracellular)
   Genes: GDB1
   KEGG R00028, R06084

9. alpha-D-Glucose 6-phosphate phosphohydrolase, EC 3.1.3.9
   H2O + alpha-D-glucose 6-phosphate(2-) <-> phosphate + alpha-D-glucose  (intracellular)
   Genes: GLK1 or HXK1 or HXK2
   KEGG R01788

10. UDPglucose:D-glucose-6-phosphate 1-alpha-D-glucosyltransferase, EC 2.4.1.15
   H(+) + UDP + alpha,alpha-trehalose 6-phosphate(2-) <-> alpha-D-glucose 6-phosphate(2-) + UDP-D-glucose(2-)  (intracellular)
   Genes: TPS3 or TPS2 or KAFR0D01680 or TPS1
   KEGG R02737, R06226

11. UDP-glucose:glycogen 4-alpha-D-glucosyltransferase, EC 2.4.1.11
   UDP + linear maltodextrin <-> UDP-D-glucose(2-) + linear maltodextrin  (intracellular)
   Genes: GSY1 or GSY2
   KEGG R00292, R06051

12. 1,4-alpha-D-Glucan:1,4-alpha-D-glucan 4-alpha-D-glycosyltransferase, EC 2.4.1.25
   maltose <-> D-glucopyranose + linear maltodextrin  (intracellular)
   Genes: GDB1
   KEGG R05196, R06069

13. alpha,alpha-trehalose glucohydrolase, EC 3.2.1.28
   alpha,alpha-trehalose + H2O <-> 2 D-glucopyranose  (intracellular)
   Genes: KAFR0C00760 or ATH1
   KEGG R00010, R06103

14. ATP:D-fructose 6-phosphotransferase, EC 2.7.1.1, 2.7.1.4
   H(+) + ADP + beta-D-fructofuranose 6-phosphate(2-) <-> beta-D-fructofuranose + ATP  (intracellular)
   Genes: GLK1 or HXK1 or HXK2
   KEGG R00760, R00867

15. Trehalose-6-phosphate phosphohydrolase, EC 3.1.3.12
   H2O + alpha,alpha-trehalose 6-phosphate(2-) <-> alpha,alpha-trehalose + phosphate  (intracellular)
   Genes: TPS3 or TPS2 or KAFR0D01680
   KEGG R02778, R06228

Subsystem: Starch and sucrose metabolism